One subsystem of modelc (27410/27410-2020-group-project-group-7_vibrio-natriegens), a genome-scale metabolic model of Vibrio natriegens NBRC 15636 = ATCC 14048 = DSM 759: 3 reactions and 3 genes.
The model file names no subsystems; reactions are grouped by the subsystem or pathway that their identifiers have in BiGG, VMH, KEGG or MetaCyc, so a group may be only a fragment of its pathway.

- L-2-Amino-3-oxobutanoate + CoA → Acetyl-CoA + Glycine in the cytosol. Glycine C acetyltransferase  irreversible (EC 2.3.1.37), encoded by WP_020333441.1.
- L-Allo-threonine → Acetaldehyde + Glycine in the cytosol. L-allo-Threonine Aldolase (EC 4.1.2.5), encoded by WP_020333718.1 or WP_020334819.1.
- L-Threonine → Acetaldehyde + Glycine in the cytosol. Threonine aldolase (EC 4.1.2.5), encoded by WP_020333718.1 or WP_020334819.1.

Subsystem: Glycine, serine, alanine, and threonine metabolism